Pyrimidine catabolism in Tessaracoccus massiliensis SIT6
Subsystem of AGORA2 Tessaracoccus massiliensis SIT6, a genome-scale metabolic model of Tessaracoccus massiliensis SIT6, version 2.01. It holds 12 reactions and 7 genes.

reaction | equation | compartment | EC | gene rule | PMID
DCMP Deaminase | dCMP + H2O + H+ ⇌ dUMP + Ammonium | cytosol | 3.5.4.12 | BN1186_RS04120 | -
5-Nucleotidase (dUMP) | dUMP + H2O → Deoxyuridine + phosphate | cytosol | 3.1.3.5, 3.1.3.89 | BN1186_RS12045 or BN1186_RS08930 | -
DUTP Diphosphatase | dUTP + H2O → dUMP + H+ + Diphosphate | cytosol | 3.6.1.-, 3.6.1.23, 3.6.1.9 | BN1186_RS12585 | -
5-Nucleotidase (dCMP) | dCMP + H2O → Deoxycytidine + phosphate | cytosol | 3.1.3.5, 3.1.3.89 | BN1186_RS08930 or BN1186_RS12045 | -
Deoxycytidine Deaminase | Deoxycytidine + H2O + H+ → Deoxyuridine + Ammonium | cytosol | 3.5.4.5 | BN1186_RS04645 | -
5-Nucleotidase (CMP) | CMP + H2O → Cytidine + phosphate | cytosol | 3.1.3.5, 3.1.3.91 | BN1186_RS08930 or BN1186_RS12045 | -
Cytidine Deaminase | Cytidine + H2O + H+ → Ammonium + Uridine | cytosol | 3.5.4.5 | BN1186_RS04645 | -
Pyrimidine-Nucleoside Phosphorylase (Uracil) | phosphate + Uridine ⇌ alpha-D-Ribose 1-phosphate + uracil | cytosol | 2.4.2.2, 2.4.2.3 | BN1186_RS03715 | -
pyrimidine nucleoside phosphorylase cytosine | cytosine + alpha-D-Ribose 1-phosphate ⇌ Cytidine + phosphate | cytosol | 2.4.2.2 | - | -
5-Nucleotidase (dTMP) | dTMP + H2O → phosphate + Thymidine | cytosol | 3.1.3.35, 3.1.3.5, 3.1.3.89 | BN1186_RS08930 or BN1186_RS12045 | -
P1,P4-Bis(5-nucleosyl)-tetraphosphate nucleotidohydrolase | H2O + P1,P4-Bis(5-uridyl) tetraphosphate; UppppU ⇌ 2 H+ + UMP + UTP | cytosol | 3.6.1.17 | BN1186_RS13565 | -
5-Nucleotidase (UMP) | H2O + UMP → phosphate + Uridine | cytosol | 3.1.3.5 | BN1186_RS08930 or BN1186_RS12045 | -

Genes: BN1186_RS04645, BN1186_RS04120, BN1186_RS12585, BN1186_RS12045, BN1186_RS08930, BN1186_RS03715, BN1186_RS13565